Pag.B06G000524.1.v3.1
Organism: Populus alba x Populus glandulosa

Ligands in cell-cell communication lists:
Pag.A01G005128.3.v3.1: listed by PlantPhoneDB; from orthologs
Pag.A01G005128.4.v3.1: listed by PlantPhoneDB; from orthologs
Pag.A06G001157.1.v3.1: listed by PlantPhoneDB; from orthologs
Pag.A06G001157.2.v3.1: listed by PlantPhoneDB; from orthologs
Pag.A11G001744.14.v3.1: listed by PlantPhoneDB; from orthologs
Pag.B04G000655.1.v3.1: listed by PlantPhoneDB; from orthologs
Pag.B06G001046.1.v3.1: listed by PlantPhoneDB; from orthologs
Pag.B06G001046.3.v3.1: listed by PlantPhoneDB; from orthologs
Pag.B06G001046.4.v3.1: listed by PlantPhoneDB; from orthologs